2-deoxy-D-ribose 1-phosphate degradation in Nonomuraea polychroma

Class: Carbohydrate degradation. Proteins placed by automatic annotation (unreviewed entries).

Sub-pathway: D-glyceraldehyde 3-phosphate and acetaldehyde from 2-deoxy-alpha-D-ribose 1-phosphate
Step 2 of 2: deoxyribose-phosphate aldolase (EC 4.1.2.4). Genes: deoC (EDD27_3670, A0A438M5W0)
  2-deoxy-D-ribose 5-phosphate = D-glyceraldehyde 3-phosphate + acetaldehyde [RHEA:12821]
